Organism: Solanum tuberosum
Source: MapMan bin assignment (PLAZA 5.0)

Genes assigned to this bin (1):
- LOC102589638 (trafficking protein particle complex subunit 4)

MapMan bin: Vesicle trafficking > ER export trafficking > vesicle tethering > TRAPP-I tethering complex > component TRAPPC4/TRS23
Identifier: 22.1.3.1.4
Parent bin: Vesicle trafficking > ER export trafficking > vesicle tethering > TRAPP-I tethering complex
